A KEGG organism pathway
Organism: Diachasma alloeum (Eukaryotes > Animals > Insects > Hymenoptera)
Derived from the reference map by orthology, which does not show that the pathway is active here.

Reaction sequence 1:
1) 3-Phospho-D-glycerate <=> 3-Phosphonooxypyruvate. 3-Phospho-D-glycerate + NAD+ <=> 3-Phosphonooxypyruvate + NADH + H+ (R01513, EC 1.1.1.95). Catalysed by D-3-phosphoglycerate dehydrogenase / 2-oxoglutarate reductase: 107041026, 107041054.
2) 3-Phosphonooxypyruvate <=> O-Phospho-L-serine. O-Phospho-L-serine + 2-Oxoglutarate <=> 3-Phosphonooxypyruvate + L-Glutamate (R04173, EC 2.6.1.52). Catalysed by phosphoserine aminotransferase: 107046431.
3) O-Phospho-L-serine => L-Serine. O-Phospho-L-serine + H2O <=> L-Serine + Orthophosphate (R00582, EC 3.1.3.3). Catalysed by phosphoserine phosphatase: aay (107036571).

Reaction sequence 2:
1) Glycine + Lipoylprotein <=> [Protein]-S8-aminomethyldihydrolipoyllysine + CO2 (R03425, EC 1.4.4.2). Catalysed by glycine cleavage system P protein (glycine dehydrogenase): 107039883.
2) [Protein]-S8-aminomethyldihydrolipoyllysine + Tetrahydrofolate <=> Dihydrolipoylprotein + 5,10-Methylenetetrahydrofolate + Ammonia (R04125, EC 2.1.2.10). Catalysed by glycine cleavage system T protein (aminomethyltransferase): 107040305.
3) Dihydrolipoylprotein => Lipoylprotein. Dihydrolipoylprotein + NAD+ <=> Lipoylprotein + NADH + H+ (R03815, EC 1.8.1.4). Catalysed by dihydrolipoyl dehydrogenase: 107035693.
4) From the substrate of step 2: Glycine + Tetrahydrofolate => Ammonia + 5,10-Methylenetetrahydrofolate. Glycine + Tetrahydrofolate + NAD+ <=> 5,10-Methylenetetrahydrofolate + Ammonia + CO2 + NADH + H+ (R01221, EC 1.4.1.27). Catalysed by glycine cleavage system P protein (glycine dehydrogenase): 107039883; dihydrolipoyl dehydrogenase: 107035693; glycine cleavage system T protein (aminomethyltransferase): 107040305; glycine cleavage system H protein: ppl (107044368).

Reaction sequence 3:
1) L-Serine + L-Homocysteine => L-Cystathionine. L-Serine + L-Homocysteine <=> L-Cystathionine + H2O (R01290, EC 4.2.1.22). Catalysed by cystathionine beta-synthase: Cbs (107039198).
2) L-Cystathionine <=> L-Cysteine. L-Cystathionine + H2O <=> L-Cysteine + Ammonia + 2-Oxobutanoate (R01001, EC 4.4.1.1). Catalysed by cystathionine gamma-lyase: Cth (107036236).

Further reactions:
- Glycine <=> L-Serine. 5,10-Methylenetetrahydrofolate + Glycine + H2O <=> Tetrahydrofolate + L-Serine (R00945, EC 2.1.2.1). Catalysed by glycine hydroxymethyltransferase: Shmt (107045157).
- Sarcosine => Glycine. Sarcosine + Tetrahydrofolate + Electron-transferring flavoprotein <=> Glycine + 5,10-Methylenetetrahydrofolate + Reduced electron-transferring flavoprotein (R00611, EC 1.5.8.3). Catalysed by sarcosine dehydrogenase: 107038954.
- Betaine aldehyde => Betaine. Betaine aldehyde + NAD+ + H2O <=> Betaine + NADH + 2 H+ (R02565, EC 1.2.1.8). Catalysed by aldehyde dehydrogenase family 7 member A1: Aldh7A1 (107037433).
- Betaine aldehyde => Betaine. Betaine aldehyde + NADP+ + H2O <=> Betaine + NADPH + 2 H+ (R02566, EC 1.2.1.8). Catalysed by aldehyde dehydrogenase family 7 member A1: Aldh7A1.
- L-Threonine <=> Glycine. L-Threonine <=> Glycine + Acetaldehyde (R00751, EC 4.1.2.48). Catalysed by threonine aldolase: 107037267, 107037268, 107037324.
- Glycine => Glyoxylate. Glycine + H2O + Oxygen <=> Glyoxylate + Ammonia + Hydrogen peroxide (R00366, EC 1.4.3.3). Catalysed by D-amino-acid oxidase: Daao2 (107036582).
- Glycine <=> Sarcosine. S-Adenosyl-L-methionine + Glycine <=> S-Adenosyl-L-homocysteine + Sarcosine (R00367, EC 2.1.1.20). Catalysed by glycine N-methyltransferase: Gnmt (107040411).
- Glycine <=> L-2-Amino-3-oxobutanoic acid. Acetyl-CoA + Glycine <=> CoA + L-2-Amino-3-oxobutanoic acid (R00371, EC 2.3.1.29). Catalysed by glycine C-acetyltransferase: Gcat (107048103).
- Glycine <=> Glyoxylate. Glycine + 2-Oxoglutarate <=> Glyoxylate + L-Glutamate (R00372, EC 2.6.1.44). Catalysed by alanine-glyoxylate transaminase / (R)-3-amino-2-methylpropionate-pyruvate transaminase: 107036613; alanine-glyoxylate transaminase / serine-glyoxylate transaminase / serine-pyruvate transaminase: Agxt (107036631).
- Glycine => 5-Aminolevulinate. Succinyl-CoA + Glycine <=> 5-Aminolevulinate + CoA + CO2 (R00830, EC 2.3.1.37). Catalysed by 5-aminolevulinate synthase: Alas (107038275).
- Glycine <=> L-Allothreonine. L-Allothreonine <=> Glycine + Acetaldehyde (R06171, EC 4.1.2.48). Catalysed by threonine aldolase: 107037267, 107037268, 107037324.
- L-Threonine => L-2-Amino-3-oxobutanoic acid. L-Threonine + NAD+ <=> L-2-Amino-3-oxobutanoic acid + NADH + H+ (R01465, EC 1.1.1.103). Catalysed by threonine 3-dehydrogenase: Tdh (107039445).
- L-Serine <=> Hydroxypyruvate. L-Serine + Pyruvate <=> Hydroxypyruvate + L-Alanine (R00585, EC 2.6.1.51). Catalysed by alanine-glyoxylate transaminase / serine-glyoxylate transaminase / serine-pyruvate transaminase: Agxt.
- L-Serine <=> Glycine. L-Serine + Glyoxylate <=> Hydroxypyruvate + Glycine (R00588, EC 2.6.1.45). Catalysed by alanine-glyoxylate transaminase / serine-glyoxylate transaminase / serine-pyruvate transaminase: Agxt.
- L-Serine => L-Cysteine. L-Serine + Hydrogen sulfide <=> L-Cysteine + H2O (R00891, EC 4.2.1.22). Catalysed by cystathionine beta-synthase: Cbs.
- D-Glycerate <=> Hydroxypyruvate. D-Glycerate + NAD+ <=> Hydroxypyruvate + NADH + H+ (R01388, EC 1.1.1.81). Catalysed by glyoxylate/hydroxypyruvate reductase: 107040952.
- D-Glycerate <=> Hydroxypyruvate. D-Glycerate + NADP+ <=> Hydroxypyruvate + NADPH + H+ (R01392, EC 1.1.1.79, 1.1.1.81). Catalysed by glyoxylate/hydroxypyruvate reductase: 107040952.
- D-Glycerate => 2-Phospho-D-glycerate. D-Glycerate + ATP <=> 2-Phospho-D-glycerate + ADP (R08572, EC 2.7.1.165). Catalysed by glycerate 2-kinase: 107035508.
- 2-Phospho-D-glycerate <=> 3-Phospho-D-glycerate (R01518, EC 5.4.2.11). Catalysed by 2,3-bisphosphoglycerate-dependent phosphoglycerate mutase: Pglym78 (107037160).

Name of this pathway: Glycine, serine and threonine metabolism - Diachasma alloeum
KEGG pathway dam00260
Class: Metabolism > Amino acid metabolism

Serine is derived from 3-phospho-D-glycerate, an intermediate of glycolysis, and glycine is derived from serine. Threonine is an essential amino acid, which animals cannot synthesize. In bacteria and plants, threonine is derived from aspartate.

Modules complete in this genome:
- Serine biosynthesis, glycerate-3P => serine (M00020)
- Cysteine biosynthesis, homocysteine + serine => cysteine (M00338)
- Glycine cleavage system (M00621)
